Pathway: Tyrosine metabolism - Pseudomonas kribbensis
KEGG pathway pke00350
Organism: Pseudomonas kribbensis (Prokaryotes > Bacteria > other Gammaproteobacteria > Pseudomonas)
Projected from a reference pathway through KEGG orthologs, so not all of it need apply to this organism.
Only part of this genome's gene assignments is listed here.
Class: Metabolism > Amino acid metabolism

## Tyrosine degradation, tyrosine => homogentisate (module M00044, complete in this genome)
1) L-Tyrosine <=> 3-(4-Hydroxyphenyl)pyruvate. L-Tyrosine + 2-Oxoglutarate <=> 3-(4-Hydroxyphenyl)pyruvate + L-Glutamate (R00734, EC 2.6.1.1, 2.6.1.57, 2.6.1.9). Catalysed by aspartate aminotransferase: DLD99_08235; histidinol-phosphate aminotransferase: DLD99_04760, DLD99_20425; aromatic-amino-acid transaminase: DLD99_10210.
2) 3-(4-Hydroxyphenyl)pyruvate => Homogentisate. 3-(4-Hydroxyphenyl)pyruvate + Oxygen <=> Homogentisate + CO2 (R02521, EC 1.13.11.27). Catalysed by 4-hydroxyphenylpyruvate dioxygenase: hppD (DLD99_15255).
3) Homogentisate => 4-Maleylacetoacetate. Homogentisate + Oxygen <=> 4-Maleylacetoacetate (R02519, EC 1.13.11.5). Catalysed by homogentisate 1,2-dioxygenase: DLD99_04950.
4) 4-Maleylacetoacetate <=> 4-Fumarylacetoacetate (R03181, EC 5.2.1.2). Catalysed by maleylacetoacetate isomerase: maiA (DLD99_04960).
5) 4-Fumarylacetoacetate => Acetoacetate + Fumarate. Acetoacetate + Fumarate <=> 4-Fumarylacetoacetate + H2O (R01364, EC 3.7.1.2). Catalysed by fumarylacetoacetase: fahA (DLD99_04955).

## Further reactions
* 5-Carboxymethyl-2-hydroxymuconate <=> 5-Carboxy-2-oxohept-3-enedioate (R04379, EC 5.3.3.10). Catalysed by 5-carboxymethyl-2-hydroxymuconate isomerase: DLD99_07665.
* L-Tyrosine => 3,4-Dihydroxy-L-phenylalanine. L-Tyrosine + Oxygen <=> 3,4-Dihydroxy-L-phenylalanine + H2O (R00731, EC 1.14.18.1). Catalysed by tyrosinase: DLD99_17420.
* 3,4-Dihydroxyphenylacetaldehyde => 3,4-Dihydroxyphenylacetate. 3,4-Dihydroxyphenylacetaldehyde + NAD+ + H2O <=> 3,4-Dihydroxyphenylacetate + NADH + H+ (R03300, EC 1.2.1.39). Catalysed by phenylacetaldehyde dehydrogenase: DLD99_19490.
* 5,6-Dihydroxyindole => Indole-5,6-quinone. 2 5,6-Dihydroxyindole + Oxygen <=> 2 Indole-5,6-quinone + 2 H2O (R04884, EC 1.14.18.1). Catalysed by tyrosinase: DLD99_17420.
* Tyramine => 4-Hydroxyphenylacetaldehyde. Tyramine + H2O + Oxygen <=> 4-Hydroxyphenylacetaldehyde + Ammonia + Hydrogen peroxide (R02382, EC 1.4.3.4). Catalysed by monoamine oxidase: DLD99_26925.
* 4-Hydroxyphenylacetaldehyde <=> 4-Hydroxyphenylacetate. 4-Hydroxyphenylacetaldehyde + NAD+ + H2O <=> 4-Hydroxyphenylacetate + NADH + H+ (R02695, EC 1.2.1.39). Catalysed by phenylacetaldehyde dehydrogenase: DLD99_19490.
* L-Tyrosine => Dopaquinone. 3,4-Dihydroxy-L-phenylalanine + L-Tyrosine + Oxygen <=> Dopaquinone + 3,4-Dihydroxy-L-phenylalanine + H2O (R02078, EC 1.14.18.1). Catalysed by tyrosinase: DLD99_17420.
* Succinate semialdehyde => Succinate. Succinate semialdehyde + NAD+ + H2O <=> Succinate + NADH + H+ (R00713, EC 1.2.1.16). Catalysed by succinate-semialdehyde dehydrogenase / glutarate-semialdehyde dehydrogenase: DLD99_00950, DLD99_16645.
* Succinate semialdehyde => Succinate. Succinate semialdehyde + NADP+ + H2O <=> Succinate + NADPH + H+ (R00714, EC 1.2.1.16, 1.2.1.79). Catalysed by succinate-semialdehyde dehydrogenase / glutarate-semialdehyde dehydrogenase: DLD99_00950, DLD99_16645.
* Dopamine => 3,4-Dihydroxyphenylacetaldehyde. Dopamine + H2O + Oxygen <=> 3,4-Dihydroxyphenylacetaldehyde + Ammonia + Hydrogen peroxide (R04300, EC 1.4.3.4). Catalysed by monoamine oxidase: DLD99_26925.
* 3-Methoxytyramine => 3-Methoxy-4-hydroxyphenylacetaldehyde. 3-Methoxytyramine + H2O + Oxygen <=> 3-Methoxy-4-hydroxyphenylacetaldehyde + Hydrogen peroxide + Ammonia (R04890, EC 1.4.3.4). Catalysed by monoamine oxidase: DLD99_26925.
* L-Noradrenaline => 3,4-Dihydroxymandelaldehyde. L-Noradrenaline + H2O + Oxygen <=> 3,4-Dihydroxymandelaldehyde + Ammonia + Hydrogen peroxide (R02532, EC 1.4.3.4). Catalysed by monoamine oxidase: DLD99_26925.
* L-Normetanephrine => 3-Methoxy-4-hydroxyphenylglycolaldehyde. L-Normetanephrine + H2O + Oxygen <=> 3-Methoxy-4-hydroxyphenylglycolaldehyde + Ammonia + Hydrogen peroxide (R04893, EC 1.4.3.4). Catalysed by monoamine oxidase: DLD99_26925.
* L-Adrenaline => 3,4-Dihydroxymandelaldehyde. L-Adrenaline + H2O + Oxygen <=> 3,4-Dihydroxymandelaldehyde + Methylamine + Hydrogen peroxide (R02919, EC 1.4.3.4). Catalysed by monoamine oxidase: DLD99_26925.
* L-Metanephrine => 3-Methoxy-4-hydroxyphenylglycolaldehyde. L-Metanephrine + H2O + Oxygen <=> 3-Methoxy-4-hydroxyphenylglycolaldehyde + Hydrogen peroxide + Methylamine (R04894, EC 1.4.3.4). Catalysed by monoamine oxidase: DLD99_26925.
* 3,4-Dihydroxyphenylethyleneglycol <=> 3,4-Dihydroxymandelaldehyde. 3,4-Dihydroxyphenylethyleneglycol + NAD+ <=> 3,4-Dihydroxymandelaldehyde + NADH + H+ (R04880, EC 1.1.1.1). Catalysed by S-(hydroxymethyl)glutathione dehydrogenase / alcohol dehydrogenase: DLD99_06385; alcohol dehydrogenase: DLD99_07295.

## Modules complete in this genome
* Tyrosine degradation, tyrosine => homogentisate (M00044)
